Path2Models BMID000000141771: Tropane, piperidine and pyridine alkaloid biosynthesis
Organism: Ashbya gossypii (strain ATCC 10895 / CBS 109.51 / FGSC 9923 / NRRL Y-1056)
4 reactions and 5 genes.
The model assigns no subsystems; reactions are grouped by the KEGG pathway of their KEGG reaction, so a group may be only a fragment of its pathway. Arrows are two-way because the pipeline did not curate directions.

reaction | equation | compartment | EC | gene rule | PMID
MNXR32168_i: L-Phenylalanine:2-oxoglutarate aminotransferase | 2-oxoglutarate + L-phenylalanine <=> keto-phenylpyruvate + L-glutamate | intracellular | 2.6.1.1, 2.6.1.24, 2.6.1.42, 2.6.1.5, 2.6.1.57, 2.6.1.58, 2.6.1.60, 2.6.1.7, 2.6.1.9 | ARO8 [AGOS_AFR548C] or HIS5 [AGOS_ADL249W] or AAT1 [AGOS_ABL038W] or AAT2 [AGOS_AFR211C] | -
MNXR8072_i: L-phenylalanine:pyruvate aminotransferase | pyruvate + L-phenylalanine <=> keto-phenylpyruvate + L-alanine zwitterion | intracellular | 2.6.1.58 | AAT1 [AGOS_ABL038W] or HIS5 [AGOS_ADL249W] or AAT2 [AGOS_AFR211C] or ARO8 [AGOS_AFR548C] | -
MNXR3833_i: primary-amine oxidase | H(+) + NH4(+) + 1-methylpyrrolinium + hydrogen peroxide <=> H(+) + N-methylputrescinium(2+) + dioxygen | intracellular | 1.4.3.21, 1.4.3.6 | AGOS_AGL073W | -
MNXR16856_i: primary-amine oxidase | H(+) + H2O + dioxygen + cadaverine <=> H(+) + NH4(+) + hydrogen peroxide + 5-aminopentanal | intracellular | 1.4.3.21 | AGOS_AGL073W | -